MapMan bin: RNA processing > RNA 3'-end processing > mRNA polyadenylation > Cleavage and Polyadenylation Specificity Factor (CPSF) complex > component Symplekin/Pta1
Species: Citrus clementina
Database: MapMan bin assignment (PLAZA 5.0)
Identifier: 16.3.1.2.9
Parent bin: RNA processing > RNA 3'-end processing > mRNA polyadenylation > Cleavage and Polyadenylation Specificity Factor (CPSF) complex

Genes assigned to this bin (3):
- Ciclev10002279m.g
- LOC18038118 (uncharacterized LOC18038118)
- LOC18041672 (uncharacterized LOC18041672)
